FTH1: predicted functional interactions
Reactome functional interaction network. Organism: Homo sapiens.

FTH1 has a predicted functional interaction (classifier score) with FTL (1.00), NCOA4 (0.88).